UMP biosynthesis via salvage pathway in Methylobacterium soli

Class: Pyrimidine metabolism. Proteins placed by automatic annotation (unreviewed entries).

Sub-pathway: UMP from uracil
Step 1 of 1: uracil phosphoribosyltransferase (EC 2.4.2.9). Genes: upp (F6X53_02805, A0A6L3T7P1)
  UMP + diphosphate = 5-phospho-alpha-D-ribose 1-diphosphate + uracil [RHEA:13017]
